Organism: Akanthomyces lecanii RCEF 1005. Proteins placed by automatic annotation (unreviewed entries).

Sub-pathway: UDP-alpha-D-glucuronate from UDP-alpha-D-glucose
Step 1 of 1: UDP-glucose 6-dehydrogenase (EC 1.1.1.22). Genes: LEL_05268 (A0A162IUU4)
  UDP-alpha-D-glucose + 2 NAD(+) + H2O = UDP-alpha-D-glucuronate + 2 NADH + 3 H(+) [RHEA:23596]

Pathway: UDP-alpha-D-glucuronate biosynthesis (nucleotide-sugar biosynthesis) in Akanthomyces lecanii RCEF 1005.
